Organism: Castellaniella defragrans 65Phen, genome GCF_000612685.1 (Betaproteobacteria); 11 of 16 orthologous groups of one pathway present.

- RsmA, 16S rRNA A1518 and A1519 N6-dimethyltransferase RsmA/KsgA/DIM1 (COG0030; EC 2.1.1.182): BN940_RS16010 (WP_043684623.1, 283 aa)
  adenosine(1518)/adenosine(1519) in 16S rRNA + 4 S-adenosyl-L-methionine = N(6)-dimethyladenosine(1518)/N(6)-dimethyladenosine(1519) in 16S rRNA + 4 S-adenosyl-L-homocysteine + 4 H(+)
- RsmB, 16S rRNA C967 or C1407 C5-methylase, RsmB/RsmF family (COG0144; EC 2.1.1.176): BN940_RS03135 (WP_242404258.1, 440 aa), BN940_RS10970 (WP_043682967.1, 471 aa)
  cytidine(967) in 16S rRNA + S-adenosyl-L-methionine = 5-methylcytidine(967) in 16S rRNA + S-adenosyl-L-homocysteine + H(+)
- RsmD, 16S rRNA G966 N2-methylase RsmD (COG0742; EC 2.1.1.171): BN940_RS16580 (WP_043684829.1, 198 aa)
  guanosine(966) in 16S rRNA + S-adenosyl-L-methionine = N(2)-methylguanosine(966) in 16S rRNA + S-adenosyl-L-homocysteine + H(+)
- RsmE, 16S rRNA U1498 N3-methylase RsmE (COG1385; EC 2.1.1.193): BN940_RS14775 (WP_043687568.1, 240 aa)
  uridine(1498) in 16S rRNA + S-adenosyl-L-methionine = N(3)-methyluridine(1498) in 16S rRNA + S-adenosyl-L-homocysteine + H(+)
- RsmG, 16S rRNA G527 N7-methylase RsmG (COG0357; EC 2.1.1.170): BN940_RS00800 (WP_043679097.1, 227 aa)
  guanosine(527) in 16S rRNA + S-adenosyl-L-methionine = N(7)-methylguanosine(527) in 16S rRNA + S-adenosyl-L-homocysteine
- RmsH, 16S rRNA C1402 N4-methylase RsmH (COG0275; EC 2.1.1.199): BN940_RS16195 (WP_043684691.1, 352 aa)
  cytidine(1402) in 16S rRNA + S-adenosyl-L-methionine = N(4)-methylcytidine(1402) in 16S rRNA + S-adenosyl-L-homocysteine + H(+)
- RsmI, 16S rRNA C1402 (ribose-2'-O) methylase RsmI (COG0313; EC 2.1.1.198): BN940_RS03240 (WP_043680100.1, 308 aa), BN940_RS05150 (WP_148304889.1, 236 aa)
  cytidine(1402) in 16S rRNA + S-adenosyl-L-methionine = 2'-O-methylcytidine(1402) in 16S rRNA + S-adenosyl-L-homocysteine + H(+)
- RimM, 16S rRNA maturation factor RimM (COG0806): BN940_RS11255 (WP_043683073.1, 207 aa)
- RsuA, 16S rRNA U516 or 23S rRNA U2605 pseudouridylate synthase RsuA (COG1187; EC 5.4.99.19): BN940_RS02620 (WP_084330471.1, 226 aa), BN940_RS08485 (WP_043686460.1, 243 aa), BN940_RS12305 (WP_084330666.1, 556 aa)
  uridine(516) in 16S rRNA = pseudouridine(516) in 16S rRNA
- YbeY, 16S rRNA maturation RNase YbeY (COG0319): BN940_RS15015 (WP_043684279.1, 157 aa)
- RlmE, 16S rRNA U1369 methylase RlmE/FtsJ (COG0293): BN940_RS04280 (WP_052355597.1, 234 aa)
Not found in this genome: RsmC (COG2813), IMP4 (COG2136), Nop10 (COG2260), Tsr3 (COG2042), GAR1 (COG3277)

Pathway or system: 16S rRNA modification.
